Lipoprotein biosynthesis (signal peptide cleavage) in Lentisphaera araneosa HTCC2155

Class: Protein modification. Proteins placed by automatic annotation (unreviewed entries).

Other members. Genes: lspA (LNTAR_12861, A6DK23)
